UDP-alpha-D-glucuronate biosynthesis in Altericroceibacterium spongiae

Class: Nucleotide-sugar biosynthesis. Proteins placed by automatic annotation (unreviewed entries).

Sub-pathway: UDP-alpha-D-glucuronate from UDP-alpha-D-glucose
Step 1 of 1: UDP-glucose 6-dehydrogenase (EC 1.1.1.22). Genes: D6851_17140 (A0A420E942), D6851_16090 (A0A420EAH3)
  UDP-alpha-D-glucose + 2 NAD(+) + H2O = UDP-alpha-D-glucuronate + 2 NADH + 3 H(+) [RHEA:23596]
